Alanine and aspartate metabolism in Clostridium colicanis 209318
Subsystem of AGORA2 Clostridium colicanis 209318, a genome-scale metabolic model of Clostridium colicanis 209318, version 2.01. It holds 10 reactions and 13 genes.

1. Alanine glyoxylate aminotransferase (irreversible) (AGTi), EC 2.6.1.44
   L-alanine + glyoxylate → Glycine + Pyruvate  (cytosol)
   Genes: unknown gene and HMPREF1092_RS00290
   MetaNetX MNXR574

2. Alanine Racemase (ALAR), EC 5.1.1.1
   L-alanine ⇌ D-alanine  (cytosol)
   Genes: HMPREF1092_RS00750
   Rhea 20252; KEGG R00401; MetaNetX MNXR95693

3. D-alanine--D-alanine ligase (EC 6.3.2.4) (ALAALA)
   2 D-alanine + ATP → ADP + D-Alanyl-D-alanine + proton + hydrogenphosphate  (cytosol)
   MetaNetX MNXR614

4. Argininosuccinate Lyase (ARGSL), EC 4.3.2.1
   N(omega)-(L-Arginino)succinate ⇌ L-arginine + Fumarate  (cytosol)
   Genes: HMPREF1092_RS09035
   Rhea 24023; KEGG R01086; MetaNetX MNXR95948

5. Argininosuccinate Synthase (ARGSS), EC 6.3.4.5
   L-aspartate + ATP + L-citrulline → AMP + N(omega)-(L-Arginino)succinate + proton + Diphosphate  (cytosol)
   Genes: HMPREF1092_RS09030
   Rhea 10935; KEGG R01954; MetaNetX MNXR95949

6. Asparagine Synthase (Glutamine-Hydrolysing) (ASNS1), EC 6.3.5.4
   L-aspartate + ATP + L-glutamine + Water → AMP + L-asparagine + L-glutamate + proton + Diphosphate  (cytosol)
   Genes: HMPREF1092_RS01305
   Rhea 12231; KEGG R00578; MetaNetX MNXR96059

7. L-Asparagine Amidohydrolase / Cyanoamino Acid Metabolism / Nitrogen Metabolism Ec:3.5.1.1 Ec:3.5.1.38 (r0127)
   L-asparagine + Water → L-aspartate + Ammonium  (cytosol)
   Genes: HMPREF1092_RS04630
   MetaNetX MNXR81754

8. asparagine synthetase (ASNS2), EC 6.3.1.1
   L-aspartate + ATP + Ammonium → AMP + L-asparagine + proton + Diphosphate  (cytosol)
   Genes: HMPREF1092_RS03280
   MetaNetX MNXR81756

9. L-aspartase (ASPT), EC 4.3.1.1
   L-aspartate → Fumarate + Ammonium  (cytosol)
   Genes: HMPREF1092_RS03550
   Rhea 16604; KEGG R00490; MetaNetX MNXR96099

10. Aspartate Transaminase (ASPTA), EC 2.6.1.1
   2-Oxoglutarate + L-aspartate ⇌ L-glutamate + Oxaloacetate  (cytosol)
   Genes: HMPREF1092_RS07440 or HMPREF1092_RS13615 or HMPREF1092_RS09560 or HMPREF1092_RS07815 or HMPREF1092_RS08275
   Rhea 21827; KEGG R00355; MetaNetX MNXR96079